Organism: Kosmotoga pacifica. Proteins placed by automatic annotation (unreviewed entries).

Sub-pathway: FMN from riboflavin (ATP route)
Step 1 of 1: riboflavin kinase (EC 2.7.1.26); FAD synthase (EC 2.7.7.2). Genes: IX53_00510 (A0A0G2Z903)
  riboflavin + ATP = FMN + ADP + H(+) [RHEA:14357]
  FMN + ATP + H(+) = FAD + diphosphate [RHEA:17237]

Pathway: FMN biosynthesis (cofactor biosynthesis) in Kosmotoga pacifica.
